Ascorbate and aldarate metabolism - Skermanella rosea
KEGG pathway sroe00053
Organism: Skermanella rosea (Prokaryotes > Bacteria > Alphaproteobacteria > Skermanella)
Genes are placed on KEGG's reference pathway by orthology. The organism may not use every step.
Class: Metabolism > Carbohydrate metabolism

## UDP-GlcA/GalA biosynthesis, UDP-Glc => UDP-GlcA => UDP-GalA (module M00999, complete in this genome)
Step 1: UDP-glucose => UDP-glucuronate. UDP-glucose + H2O + 2 NAD+ <=> UDP-glucuronate + 2 NADH + 2 H+ (R00286, EC 1.1.1.22). Catalysed by UDPglucose 6-dehydrogenase: JL101_018560.
Step 2: UDP-glucuronate <=> UDP-D-galacturonate (R01385, EC 5.1.3.6). Catalysed by UDP-glucuronate 4-epimerase: JL101_032595, JL101_002915.

## Further reactions
L-Gulonate <=> L-Gulono-1,4-lactone. L-Gulono-1,4-lactone + H2O <=> L-Gulonate (R02933, EC 3.1.1.17). Catalysed by gluconolactonase: JL101_006970, JL101_013520.
L-Galactose => L-Galactono-1,4-lactone. L-Galactose + NAD+ <=> L-Galactono-1,4-lactone + NADH + H+ (R07675, EC 1.1.1.122). Catalysed by D-threo-aldose 1-dehydrogenase: JL101_028935, JL101_005425.
D-Glucuronolactone <=> D-Glucarate. D-Glucuronolactone + NAD+ + 2 H2O <=> D-Glucarate + NADH + H+ (R02957, EC 1.2.1.3). Catalysed by aldehyde dehydrogenase (NAD+): JL101_031640, JL101_008395.
5-Dehydro-4-deoxy-D-glucarate <=> 2,5-Dioxopentanoate. 5-Dehydro-4-deoxy-D-glucarate <=> 2,5-Dioxopentanoate + H2O + CO2 (R02279, EC 4.2.1.41). Catalysed by 5-dehydro-4-deoxyglucarate dehydratase: kdgD (JL101_033085).
2,5-Dioxopentanoate <=> 2-Oxoglutarate. 2,5-Dioxopentanoate + NADP+ + H2O <=> 2-Oxoglutarate + NADPH + H+ (R00264, EC 1.2.1.26, 1.2.1.3). Catalysed by aldehyde dehydrogenase (NAD+): JL101_031640, JL101_008395; 2,5-dioxopentanoate dehydrogenase: JL101_017105.
2-Dehydro-3-deoxy-L-arabinonate <=> 2,5-Dioxopentanoate. 2-Dehydro-3-deoxy-L-arabinonate <=> 2,5-Dioxopentanoate + H2O (R02278, EC 4.2.1.43). Catalysed by 2-keto-3-deoxy-L-arabinonate dehydratase: JL101_031855, JL101_017100.
D-Galacturonate => D-Galactaro-1,5-lactone. D-Galacturonate + NAD+ <=> D-Galactaro-1,5-lactone + NADH + H+ (R10841, EC 1.1.1.203). Catalysed by uronate dehydrogenase: JL101_016160.
L-Arabinonate <=> 2-Dehydro-3-deoxy-L-arabinonate. L-Arabinonate <=> 2-Dehydro-3-deoxy-L-arabinonate + H2O (R02522, EC 4.2.1.25). Catalysed by L-arabonate dehydrase: JL101_032955.

## Compounds on the reference map, across all species
Pyruvate; 2-Oxoglutarate; UDP-glucose; Ascorbate; GDP-mannose; myo-Inositol; UDP-glucuronate; D-Glucuronate; D-Arabinose; D-Xylulose 5-phosphate; L-Arabinose; D-Galacturonate; 2,5-Dioxopentanoate; L-Arabinonate; D-Tagaturonate; UDP-D-galacturonate; 3-Dehydro-L-gulonate; D-Arabinono-1,4-lactone; 5-Dehydro-4-deoxy-D-glucarate; 2-Dehydro-3-deoxy-L-arabinonate; L-Gulonate; D-Glucarate; D-Arabinonate; D-Galactarate; L-Gulono-1,4-lactone; Monodehydroascorbate; L-Ribulose 5-phosphate; L-Arabinono-1,4-lactone; L-Galactono-1,4-lactone; 2-Hydroxy-3-oxopropanoate; Threonate; L-Galactose; GDP-L-galactose; D-Glucuronolactone; beta-D-Glucuronoside; 3-Dehydro-L-threonate; L-xylo-Hexulonolactone; L-Xylulose 5-phosphate; 2-Dehydro-3-deoxy-D-xylonate; 2-Dehydro-3-deoxy-D-glucarate; 1-Phospho-alpha-D-galacturonate; (4R,5S)-4,5,6-Trihydroxy-2,3-dioxohexanoate; D-Glucuronate 1-phosphate; L-Xylonate; L-Lyxonate; Dehydroascorbate; Dehydro-D-arabinono-1,4-lactone; 3-Dehydro-L-gulonate 6-phosphate; L-Gulose; L-Gulose 1-phosphate; GDP-L-gulose; beta-L-Galactose 1-phosphate; L-Galactonate; L-Ascorbate 6-phosphate; D-Galactaro-1,5-lactone; D-Galactaro-1,4-lactone; L-Galactono-1,5-lactone

## Modules complete in this genome
UDP-GlcA/GalA biosynthesis, UDP-Glc => UDP-GlcA => UDP-GalA (M00999)

## Related pathways
Citrate cycle (TCA cycle); Pentose and glucuronate interconversions; Fructose and mannose metabolism; Amino sugar and nucleotide sugar metabolism; Glyoxylate and dicarboxylate metabolism
